Organism: Homo sapiens

Predicted complexes listed under this subunit:
1. DNAAF19, [this subunit] [hu.MAP3]
2. NEURL1B, [this subunit] [hu.MAP3]
3. KRT40, [this subunit] [hu.MAP, hu.MAP2]
4. NEURL1B, DNAAF19, [this subunit] [hu.MAP3]
5. NEURL1B, SEMA3A, EMID1, [this subunit] [hu.MAP3]
6. NEURL1B, SEMA3A, DNAAF19, EMID1, [this subunit] [hu.MAP3]

Subunit: TBC1D2